IMP biosynthesis via salvage pathway in Loxodonta africana

Class: Purine metabolism. Proteins placed by automatic annotation (unreviewed entries).

Sub-pathway: IMP from AMP
Step 1 of 1: AMP deaminase (EC 3.5.4.6). Genes: AMPD2 (G3STD8), ENSLAFG00000007144.3 (G3SZG7), AMPD3 (G3TC71)
  AMP + H2O + H(+) = IMP + NH4(+) [RHEA:14777]

Sub-pathway: IMP from hypoxanthine
Step 1 of 1: hypoxanthine phosphoribosyltransferase (EC 2.4.2.8). Genes: ENSLAFG00000009892.2 (G3T4J7)
  GMP + diphosphate = guanine + 5-phospho-alpha-D-ribose 1-diphosphate [RHEA:25424]
  IMP + diphosphate = hypoxanthine + 5-phospho-alpha-D-ribose 1-diphosphate [RHEA:17973]
